S-adenosyl-L-methionine biosynthesis in Halovivax asiaticus JCM 14624

Class: Amino-acid biosynthesis. Proteins placed by automatic annotation (unreviewed entries).

Sub-pathway: S-adenosyl-L-methionine from L-methionine
Step 1 of 1: methionine adenosyltransferase (EC 2.5.1.6). Genes: mat (C479_01531, M0BRC4)
  L-methionine + ATP + H2O = S-adenosyl-L-methionine + phosphate + diphosphate [RHEA:21080]
